# Ribosome - Mycobacterium paragordonae
KEGG pathway mpag03010
Organism: Mycobacterium paragordonae (Prokaryotes > Bacteria > Actinomycetota > Mycobacterium)
Genes are placed on KEGG's reference pathway by orthology. The organism may not use every step.
Class: Genetic Information Processing > Translation

## Genes
C0J29_13845: 30S ribosomal protein S1 [K02945]
rpsB (C0J29_10580): 30S ribosomal protein S2 [K02967]
C0J29_05665: 30S ribosomal protein S3 [K02982]
rpsD (C0J29_06035): 30S ribosomal protein S4 [K02986]
rpsE (C0J29_05770): 30S ribosomal protein S5 [K02988]
C0J29_00420: 30S ribosomal protein S6 [K02990]
C0J29_05520: 30S ribosomal protein S7 [K02992]
C0J29_05755: 30S ribosomal protein S8 [K02994]
C0J29_06105: 30S ribosomal protein S9 [K02996]
C0J29_05630: 30S ribosomal protein S10 [K02946]
C0J29_06030: 30S ribosomal protein S11 [K02948]
C0J29_05515: 30S ribosomal protein S12 [K02950]
C0J29_06025: 30S ribosomal protein S13 [K02952]
C0J29_05750: type Z 30S ribosomal protein S14 [K02954]
C0J29_11030: 30S ribosomal protein S15 [K02956]
C0J29_10475: 30S ribosomal protein S16 [K02959]
C0J29_05680: 30S ribosomal protein S17 [K02961]
rpsR (C0J29_00430): 30S ribosomal protein S18 [K02963]
C0J29_05655: 30S ribosomal protein S19 [K02965]
C0J29_20795: 30S ribosomal protein S20 [K02968]
C0J29_05335: 50S ribosomal protein L1 [K02863]
C0J29_05650: 50S ribosomal protein L2 [K02886]
C0J29_05635: 50S ribosomal protein L3 [K02906]
C0J29_05640: 50S ribosomal protein L4 [K02926]
C0J29_05745: 50S ribosomal protein L5 [K02931]
C0J29_05760: 50S ribosomal protein L6 [K02933]
C0J29_05415: 50S ribosomal protein L7/L12 [K02935]
C0J29_00435: 50S ribosomal protein L9 [K02939]
C0J29_05410: 50S ribosomal protein L10 [K02864]
rplK (C0J29_05330): 50S ribosomal protein L11 [K02867]
C0J29_06100: 50S ribosomal protein L13 [K02871]
C0J29_05735: 50S ribosomal protein L14 [K02874]
C0J29_05780: 50S ribosomal protein L15 [K02876]
C0J29_05670: 50S ribosomal protein L16 [K02878]
C0J29_06045: 50S ribosomal protein L17 [K02879]
C0J29_05765: 50S ribosomal protein L18 [K02881]
rplS (C0J29_10500): 50S ribosomal protein L19 [K02884]
C0J29_13975: 50S ribosomal protein L20 [K02887]
rplU (C0J29_20990): 50S ribosomal protein L21 [K02888]
rplV (C0J29_05660): 50S ribosomal protein L22 [K02890]
C0J29_05645: 50S ribosomal protein L23 [K02892]
C0J29_05740: 50S ribosomal protein L24 [K02895]
C0J29_24645: 50S ribosomal protein L25 [K02897]
C0J29_20985: 50S ribosomal protein L27 [K02899]
rpmB (C0J29_10170): 50S ribosomal protein L28 [K02902]
C0J29_05675: 50S ribosomal protein L29 [K02904]
C0J29_05775: 50S ribosomal protein L30 [K02907]
C0J29_22495: 50S ribosomal protein L31 [K02909]
rpmF (C0J29_24975): 50S ribosomal protein L32 [K02911]
rpmG (C0J29_05295): 50S ribosomal protein L33 [K02913]
C0J29_30185: 50S ribosomal protein L34 [K02914]
rpmI (C0J29_13970): 50S ribosomal protein L35 [K02916]
C0J29_06020: 50S ribosomal protein L36 [K02919]
C0J29_22405: 16S ribosomal RNA [K01977]
C0J29_22400: 23S ribosomal RNA [K01980]
rrf (C0J29_22395): 5S ribosomal RNA [K01985]
